1-deoxy-D-xylulose 5-phosphate biosynthesis in Roseivirga pacifica

Class: Metabolic intermediate biosynthesis. Proteins placed by automatic annotation (unreviewed entries).

Sub-pathway: 1-deoxy-D-xylulose 5-phosphate from D-glyceraldehyde 3-phosphate and pyruvate
Step 1 of 1: 1-deoxy-D-xylulose-5-phosphate synthase (EC 2.2.1.7). Genes: dxs (SAMN05216290_1230, A0A1I0NIC9)
  D-glyceraldehyde 3-phosphate + pyruvate + H(+) = 1-deoxy-D-xylulose 5-phosphate + CO2 [RHEA:12605]
